Organism: Roseivivax sediminis. Proteins placed by automatic annotation (unreviewed entries).

Member: fructose-bisphosphate aldolase (EC 4.1.2.13). Genes: SAMN04515678_106199 (A0A1I1XXR2)
  beta-D-fructose 1,6-bisphosphate = D-glyceraldehyde 3-phosphate + dihydroxyacetone phosphate [RHEA:14729]
Other members. Genes: SAMN04515678_106196 (A0A1I1XXY8)

Pathway: Calvin cycle (carbohydrate biosynthesis) in Roseivivax sediminis.
